UMP biosynthesis via de novo pathway in Pedococcus bigeumensis

Class: Pyrimidine metabolism. Proteins placed by automatic annotation (unreviewed entries).

Sub-pathway: (S)-dihydroorotate from bicarbonate
Step 1 of 3: carbamoyl-phosphate synthase (glutamine-hydrolyzing) (EC 6.3.5.5); glutaminase (EC 3.5.1.2). Genes: carA (EAH86_04700, A0A502D3S7)
  hydrogencarbonate + L-glutamine + 2 ATP + H2O = carbamoyl phosphate + L-glutamate + 2 ADP + phosphate + 2 H(+) [RHEA:18633]
  L-glutamine + H2O = L-glutamate + NH4(+) [RHEA:15889]
Step 1 of 3: carbamoyl-phosphate synthase (glutamine-hydrolyzing) (EC 6.3.5.5); carbamoyl-phosphate synthase (ammonia) (EC 6.3.4.16). Genes: carB (EAH86_04705, A0A502D479)
  hydrogencarbonate + L-glutamine + 2 ATP + H2O = carbamoyl phosphate + L-glutamate + 2 ADP + phosphate + 2 H(+) [RHEA:18633]
  hydrogencarbonate + NH4(+) + 2 ATP = carbamoyl phosphate + 2 ADP + phosphate + 2 H(+) [RHEA:18029]
Step 2 of 3: aspartate carbamoyltransferase (EC 2.1.3.2). Genes: pyrB (EAH86_04685, A0A502D4P0)
  carbamoyl phosphate + L-aspartate = N-carbamoyl-L-aspartate + phosphate + H(+) [RHEA:20013]
Step 3 of 3: dihydroorotase (EC 3.5.2.3). Genes: pyrC (EAH86_04690, A0A502D6T8)
  (S)-dihydroorotate + H2O = N-carbamoyl-L-aspartate + H(+) [RHEA:24296]

Sub-pathway: UMP from orotate
Step 1 of 2: orotate phosphoribosyltransferase (EC 2.4.2.10). Genes: pyrE (EAH86_08985, A0A502CUK1), pyrE (EAH86_09580, A0A502CW36)
  orotidine 5'-phosphate + diphosphate = orotate + 5-phospho-alpha-D-ribose 1-diphosphate [RHEA:10380]
Step 2 of 2: orotidine-5'-phosphate decarboxylase (EC 4.1.1.23). Genes: pyrF (EAH86_04720, A0A502D2W7)
  orotidine 5'-phosphate + H(+) = UMP + CO2 [RHEA:11596]

Not placed at a step:
Member. Genes: pyrD (EAH86_04715, A0A502D6M7)
  (S)-dihydroorotate + A = orotate + AH2 [RHEA:18073]
